Glycine biosynthesis in Hydrogenophaga borbori

Class: Amino-acid biosynthesis. Proteins placed by automatic annotation (unreviewed entries).

Sub-pathway: glycine from L-serine
Step 1 of 1: glycine hydroxymethyltransferase (EC 2.1.2.1). Genes: glyA (DY262_03980, A0A372EMY3)
  (6R)-5,10-methylene-5,6,7,8-tetrahydrofolate + glycine + H2O = (6S)-5,6,7,8-tetrahydrofolate + L-serine [RHEA:15481]
